Organism: Gelidibacter maritimus. Proteins placed by automatic annotation (unreviewed entries).

Sub-pathway: L-cysteine from L-serine
Step 1 of 2: serine O-acetyltransferase (EC 2.3.1.30). Genes: H3Z82_15485 (A0A7W2M7M3)
  L-serine + acetyl-CoA = O-acetyl-L-serine + CoA [RHEA:24560]
Step 2 of 2: cysteine synthase (EC 2.5.1.47). Genes: cysM (H3Z82_15480, A0A7W2M7F7)
  O-acetyl-L-serine + hydrogen sulfide = L-cysteine + acetate [RHEA:14829]

Pathway: L-cysteine biosynthesis (amino-acid biosynthesis) in Gelidibacter maritimus.
